Riboflavin metabolism in Nocardia asiatica NBRC 100129
Subsystem of 1206721.4 (emmamglass/ProbioticsAndWomensHealth), a genome-scale metabolic model of Nocardia asiatica NBRC 100129. It holds 12 reactions and 26 genes.
The model file names no subsystems; reactions are grouped by the subsystem or pathway that their identifiers have in BiGG, VMH, KEGG or MetaCyc, so a group may be only a fragment of its pathway.
The model names genes by KEGG entries, such as arn:CGK93_10245. These are probably homologs, not this organism's own genes.

- 3 H2O + GTP -> PPi + Formate + 2,5-Diamino-6-(5'-phosphoribosylamino)-4-pyrimidineone + 3 H+ in the cytosol. GTP 7,8-8,9-dihydrolase (diphosphate-forming) (EC 3.5.4.25), encoded by arn:CGK93_10245 or noz:DMB37_07135 or bsd:BLASA_2850 or ncy:NOCYR_2792 or nsr:NS506_06788.
- H2O + H+ + 2,5-Diamino-6-(5'-phosphoribosylamino)-4-pyrimidineone -> 5-Amino-6--5-phosphoribosylaminouracil + NH3 in the cytosol. 2,5-Diamino-6-hydroxy-4-(5-phosphoribosylamino)-pyrimidine 2-aminohydrolase (EC 3.5.4.26), encoded by sphq:BWQ93_16430 or mtua:CSH63_04345 or goc:CXX93_13005 or shyd:CJD35_03920 or nfa:NFA_33110 or cga:Celgi_1768.
- NADP + 5-Amino-6--5-phosphoribitylaminouracil <-> NADPH + H+ + 5-Amino-6--5-phosphoribosylaminouracil in the cytosol. 5-Amino-6-(5-Phosphoribitylamino)Uracil:Nadp+ 1'-Oxidoreductase (EC 1.1.1.193), encoded by sphq:BWQ93_16430 or mtua:CSH63_04345 or goc:CXX93_13005 or sco:SCO6058 or shyd:CJD35_03920 or nfa:NFA_33100 or nfa:NFA_33110 or cga:Celgi_1768.
- NADH + H+ + 2,5-Diamino-6-(5'-phosphoribosylamino)-4-pyrimidineone <-> 2,5-diamino-6-ribitylamino-4(3H)-pyrimidinone 5'-phosphate + NAD in the cytosol. 2,5-Diamino-6-(5-Phospho-D-Ribitylamino)Pyrimidin-4(3H)-One:Nad+ 1'-Oxidoreductase (EC 1.1.1.302), encoded by rop:ROP_02860.
- NADPH + H+ + 2,5-Diamino-6-(5'-phosphoribosylamino)-4-pyrimidineone <-> NADP + 2,5-diamino-6-ribitylamino-4(3H)-pyrimidinone 5'-phosphate in the cytosol. 2,5-Diamino-6-(5-Phospho-D-Ribitylamino)Pyrimidin-4(3H)-One:Nadp+ 1'-Oxidoreductase (EC 1.1.1.302), encoded by rop:ROP_02860.
- D-Ribulose5-phosphate -> 3-4-dihydroxy-2-butanone4-phosphate + Formate + H+ in the cytosol. 3,4-Dihydroxy-2-butanone 4-phosphate synthase (EC 4.1.99.12), encoded by noz:DMB37_07135 or bsd:BLASA_2850 or nsr:NS506_06788.
- 4--1-D-Ribitylamino-5-aminouracil + 3-4-dihydroxy-2-butanone4-phosphate -> 6-7-Dimethyl-8--1-D-ribityllumazine + 2 H2O + Phosphate + H+ in the cytosol. 5-amino-6-(D-ribitylamino)uracil butanedionetransferase (EC 2.5.1.78), encoded by nbr:O3I_028105 or nbr:O3I_011175.
- H+ + 2 6-7-Dimethyl-8--1-D-ribityllumazine -> Riboflavin + 4--1-D-Ribitylamino-5-aminouracil in the cytosol. 6,7-Dimethyl-8-(1-D-ribityl)lumazine:6,7-dimethyl-8-(1-D-ribityl) (EC 2.5.1.9), encoded by noz:DMB37_07140.
- Riboflavin + ATP <-> ADP + FMN in the cytosol. ATP:riboflavin 5'-phosphotransferase (EC 2.7.1.26), encoded by noz:DMB37_09210 or sbr:SY1_23010 or clo:HMPREF0868_0253.
- ATP + FMN -> PPi + FAD in the cytosol. ATP:FMN adenylyltransferase (EC 2.7.7.2), encoded by noz:DMB37_09210 or sbr:SY1_23010 or clo:HMPREF0868_0253.
- H2O + FMN -> Phosphate + H+ + Riboflavin in the cytosol. Fmn Hydrolase (EC 3.1.3.-, 3.1.3.102, 3.1.3.2), encoded by nbr:O3I_034130 or mabl:MMASJCM_1864 or tbh:Tbon_07140.
- 5-Amino-6--5-phosphoribitylaminouracil + H2O -> Phosphate + 4--1-D-Ribitylamino-5-aminouracil in the cytosol. 5-amino-6-(5-phosphoribitylamino)uracil phosphatase (EC 3.1.3.-, 3.1.3.104), encoded by thep:DYI95_000730 or mabl:MMASJCM_1864 or rte:GSU10_12280 or blut:EW640_12770 or tbh:Tbon_07140.